Glycogen biosynthesis in Martelella mediterranea DSM 17316

Class: Glycan biosynthesis. Proteins placed by automatic annotation (unreviewed entries).

Member: glucose-1-phosphate adenylyltransferase (EC 2.7.7.27). Genes: glgC (Mame_03843, A0A1U9Z659)
  alpha-D-glucose 1-phosphate + ATP + H(+) = ADP-alpha-D-glucose + diphosphate [RHEA:12120]
Member: starch synthase (EC 2.4.1.21). Genes: glgA1 (Mame_03844, A0A1U9Z603)
  [(1->4)-alpha-D-glucosyl](n) + ADP-alpha-D-glucose = [(1->4)-alpha-D-glucosyl](n+1) + ADP + H(+) [RHEA:18189]
Other members. Genes: glgB (Mame_03842, A0A1U9Z5Z6)
